Organism: Melghirimyces thermohalophilus. Proteins placed by automatic annotation (unreviewed entries).

Sub-pathway: sn-glycerol 3-phosphate from glycerol
Step 1 of 1: glycerol kinase (EC 2.7.1.30). Genes: glpK (SAMN04488112_101247, A0A1G6HTX0)
  glycerol + ATP = sn-glycerol 3-phosphate + ADP + H(+) [RHEA:21644]

Sub-pathway: glycerone phosphate from sn-glycerol 3-phosphate (anaerobic route)
Step 1 of 1: glycerol-3-phosphate dehydrogenase (EC 1.1.5.3). Genes: SAMN04488112_101249 (A0A1G6HUA4)
  a quinone + sn-glycerol 3-phosphate = dihydroxyacetone phosphate + a quinol [RHEA:18977]

Pathway: glycerol degradation via glycerol kinase pathway (polyol metabolism) in Melghirimyces thermohalophilus.
